DNA replication in Jezberella montanilacus

Class: Genetic information processing. Proteins placed by automatic annotation (unreviewed entries).

Member: ribonucleoside-diphosphate reductase (EC 1.17.4.1). Genes: BCM14_2561 (A0A2T0XD12), BCM14_2562 (A0A2T0XD16)
  a 2'-deoxyribonucleoside 5'-diphosphate + [thioredoxin]-disulfide + H2O = a ribonucleoside 5'-diphosphate + [thioredoxin]-dithiol [RHEA:23252]
